A KEGG organism pathway
Organism: Kribbella flavida (Prokaryotes > Bacteria > Actinomycetota > Kribbella)
Derived from the reference map by orthology, which does not show that the pathway is active here.

[Reactions]
  Trinitrotoluene => 4-Hydroxylamino-2,6-dinitrotoluene. Trinitrotoluene + 2 NADPH + 2 H+ <=> 4-Hydroxylamino-2,6-dinitrotoluene + 2 NADP+ + H2O (R08014, EC 1.-.-.-). Catalysed by N-ethylmaleimide reductase: Kfla_6637.
  Trinitrotoluene => 4-Hydroxylamino-2,6-dinitrotoluene. Trinitrotoluene + 2 NADH + 2 H+ <=> 4-Hydroxylamino-2,6-dinitrotoluene + 2 NAD+ + H2O (R08017, EC 1.-.-.-). Catalysed by N-ethylmaleimide reductase: Kfla_6637.
  Trinitrotoluene => 2-Hydroxylamino-4,6-dinitrotoluene. Trinitrotoluene + 2 NADH + 2 H+ <=> 2-Hydroxylamino-4,6-dinitrotoluene + 2 NAD+ + H2O (R08042, EC 1.-.-.-). Catalysed by N-ethylmaleimide reductase: Kfla_6637.

This pathway is Nitrotoluene degradation - Kribbella flavida.
KEGG pathway kfl00633
Class: Metabolism > Xenobiotics biodegradation and metabolism
